MapMan bin: Nucleotide metabolism > purines > catabolism > allantoate amidohydrolase (AAH)
Species: Coffea canephora
Database: MapMan bin assignment (PLAZA 5.0)
Identifier: 6.1.5.8
Parent bin: Nucleotide metabolism > purines > catabolism

Genes assigned to this bin (1):
- Cc09_g05270
